One subsystem of 16bestgem Desmarestia herbacea MALE, a genome-scale metabolic model of Desmarestia herbacea: 3 reactions and 9 genes.

1. D-Ribulose-5-phosphate 3-epimerase
   D-ribulose 5-phosphate <-> D-xylulose 5-phosphate  (cytosol)
   Genes: (D_herbacea_M_contig327_8768_1) or (D_herbacea_M_contig536_12438_1) or (D_herbacea_M_contig327_8768_1 and D_herbacea_M_contig536_12438_1) or (D_herbacea_M_contig442_10983_1)

2. Sedoheptulose-7-phosphate:D-glyceraldehyde-3-phosphate
   D-sedoheptulose 7-phosphate + D-glyceraldehyde 3-phosphate <-> D-ribose 5-phosphate + D-xylulose 5-phosphate  (cytosol)
   Genes: (D_herbacea_M_contig457_11156_1) or (D_herbacea_M_contig8_14928_1 and D_herbacea_M_contig8_14929_1) or (D_herbacea_M_contig8_14939_1) or (D_herbacea_M_contig18_4201_1) or (D_herbacea_M_contig156_3134_1) or (D_herbacea_M_contig8_14929_1)

3. D-Fructose 6-phosphate:D-glyceraldehyde-3-phosphate glycolaldehyde transferase
   D-erythrose 4-phosphate + D-xylulose 5-phosphate <-> β-D-fructofuranose 6-phosphate + D-glyceraldehyde 3-phosphate  (cytosol)
   Genes: (D_herbacea_M_contig457_11156_1) or (D_herbacea_M_contig156_3134_1) or (D_herbacea_M_contig18_4201_1) or (D_herbacea_M_contig8_14928_1 and D_herbacea_M_contig8_14929_1) or (D_herbacea_M_contig8_14939_1) or (D_herbacea_M_contig8_14929_1)

Subsystem: pentose phosphate pathway (partial)